Organism: Nothobranchius furzeri. Proteins placed by automatic annotation (unreviewed entries).

Sub-pathway: glutathione from L-cysteine and L-glutamate
Step 1 of 2: glutamate--cysteine ligase (EC 6.3.2.2). Genes: GCLC (A0A1A7ZYD4)
  L-cysteine + L-glutamate + ATP = gamma-L-glutamyl-L-cysteine + ADP + phosphate + H(+) [RHEA:13285]
Step 2 of 2: glutathione synthase (EC 6.3.2.3). Genes: GSS (A0A8C6LMK5)
  gamma-L-glutamyl-L-cysteine + glycine + ATP = glutathione + ADP + phosphate + H(+) [RHEA:13557]
  gamma-L-glutamyl-(2S)-2-aminobutanoate + glycine + ATP = ophthalmate + ADP + phosphate + H(+) [RHEA:72075]

Not placed at a step:
Other members. Genes: gclm (A0A1A8UUG2)

Pathway: glutathione biosynthesis (sulfur metabolism) in Nothobranchius furzeri.
